Organism: Erwinia piriflorinigrans CFBP 5888. Proteins placed by automatic annotation (unreviewed entries).

Sub-pathway: 5-phospho-alpha-D-ribose 1-diphosphate from D-ribose 5-phosphate (route I)
Step 1 of 1: ribose-phosphate diphosphokinase (EC 2.7.6.1). Genes: prsA (EPIR_1741, V5Z7U1)
  D-ribose 5-phosphate + ATP = 5-phospho-alpha-D-ribose 1-diphosphate + AMP + H(+) [RHEA:15609]

Not placed at a step:
Member: phosphopentomutase (EC 5.4.2.7). Genes: deoB (EPIR_3022, V5ZBJ0)
  alpha-D-ribose 1-phosphate = D-ribose 5-phosphate [RHEA:18793]
  2-deoxy-alpha-D-ribose 1-phosphate = 2-deoxy-D-ribose 5-phosphate [RHEA:27658]

Pathway: 5-phospho-alpha-D-ribose 1-diphosphate biosynthesis (metabolic intermediate biosynthesis) in Erwinia piriflorinigrans CFBP 5888.
